Organism: Kineothrix alysoides. Proteins placed by automatic annotation (unreviewed entries).

Sub-pathway: ppGpp from GTP
Step 1 of 2: GTP diphosphokinase (EC 2.7.6.5). Genes: EDD76_113151 (A0A4R1QSJ6)
  GTP + ATP = guanosine 3'-diphosphate 5'-triphosphate + AMP [RHEA:22088]

Not placed at a step:
Other members. Genes: EDD76_10528 (A0A4R1R0Q8), EDD76_101304 (A0A4V2QCQ4)

Pathway: ppGpp biosynthesis (purine metabolism) in Kineothrix alysoides.
